A KEGG organism pathway
Organism: Caulobacter vibrioides NA1000 (Prokaryotes > Bacteria > Alphaproteobacteria > Caulobacter)
Projected from a reference pathway through KEGG orthologs, so not all of it need apply to this organism.

## Interactions and regulation (reference wiring, genes placed by orthology)
* perP activates podJ.
* podJ binds pleC.
* pleC activates pleD by phosphorylation.
* pleC inhibits divK by dephosphorylation.
* pleC binds divJ.
* divK inhibits cckA.
* cckA activates chpT by phosphorylation.
* chpT activates ctrA by phosphorylation.
* chpT inhibits cpdR by phosphorylation.
* ctrA induces expression of divK, hfaA, hfaB, ftsQ, ftsZ, ftsA, ftsW, murG, ccrM, pilA/CCNA_00875 [flp], pleD, dgcB and rcdA.
* ctrA represses expression of podJ.
* divJ activates divK and pleD by phosphorylation.
* dnaA induces expression of gcrA, podJ and CCNA_01737 [dnaB].
* gcrA induces expression of ctrA, podJ and pleC.
* gcrA represses expression of CCNA_01737 [dnaB].
* lon inhibits ccrM.
* The complex of clpP + clpX inhibits pdeA and ctrA.
* The complex of clpP + clpX inhibits cpdR.
* pdeA inhibits dgcB.

## Genes
* dnaA (CCNA_00008): chromosome replication initiator protein DnaA [K02313]
* CCNA_01737: replicative DNA helicase [K02314; EC 5.6.2.3]
* gcrA (CCNA_02328): cell cycle regulatory protein GcrA [K13583]
* ctrA (CCNA_03130): cell cycle response regulator CtrA [K13584]
* ccrM (CCNA_00382): adenine-specific methyltransferase ccrM [K13581; EC 2.1.1.72]
* lon (CCNA_02037): ATP-dependent endopeptidase Lon [K01338; EC 3.4.21.53]
* ftsZ (CCNA_02623): cell division protein FtsZ [K03531]
* ftsQ (CCNA_02625): cell division protein FtsQ [K03589]
* ftsA (CCNA_02624): cell division protein FtsA [K03590]
* ftsW (CCNA_02635): cell division protein FtsW [K03588; EC 2.4.99.28]
* murG (CCNA_02634): undecaprenyldiphospho-muramoylpentapeptide beta-N-acetylglucosaminyltransferase [K02563; EC 2.4.1.227]
* hfaA (CCNA_02711): holdfast attachment protein hfaA [K13585]
* hfaB (CCNA_02712): holdfast attachment protein hfaB [K13586]
* podJ (CCNA_02125): polar development protein podJ [K13582]
* perP (CCNA_01365): aspartyl protease perP [K06985]
* mmpA (CCNA_01993): membrane endopeptidase MmpA [K11749; EC 3.4.24.-]
* pleC (CCNA_02567): sensory transduction histidine kinase pleC [K07716; EC 2.7.13.3]
* divJ (CCNA_01116): histidine protein kinase DivJ [K11357; EC 2.7.13.3]
* divK (CCNA_02547): response regulator receiver protein DivK [K11443]
* cckA (CCNA_01132): sensory transduction histidine kinase/receiver protein CckA [K13587; EC 2.7.13.3]
* chpT (CCNA_03584): histidine phosphotransferase ChpT [K13588]
* cpdR (CCNA_00781): two-component receiver protein CpdR [K13589]
* clpX (CCNA_02039): ATP-dependent endopeptidase clp, ATP-binding subunit ClpX [K03544]
* clpP (CCNA_02041): ATP-dependent endopeptidase clp, proteolytic subunit ClpP [K01358; EC 3.4.21.92]
* pleD (CCNA_02546): GGDEF/response regulator protein PleD [K02488; EC 2.7.7.65]
* dgcB (CCNA_01926): GGDEF diguanylate cyclase DgcB [K13590; EC 2.7.7.65]
* popA (CCNA_01918): cyclic di-GMP effector protein PopA [K13591]
* rcdA (CCNA_03404): regulator of CtrA degradation RcdA [K13592]
* pdeA (CCNA_03507): GGDEF/EAL phosphodiesterase PdeA [K13245; EC 3.1.4.52]
* tipF (CCNA_00747): cyclic-di-GMP phosphodiesterase, flagellum assembly factor TipF [K13593]
* CCNA_00875: Flp/Fap pilin component protein [K02651]
* pilA (CCNA_03043): type IV pilin protein pilA [K02651]

This pathway is Cell cycle - Caulobacter - Caulobacter vibrioides NA1000.
KEGG pathway ccs04112
Class: Cellular Processes > Cell growth and death

Cell cycle progression of Caulobacter crescentus is implemented by an elaborate transcriptional regulatory network. During the life cycle, Caulobacter divides asymmetrically producing two distinct cell types with specialized development programs. The sessile stalked cell immediately initiates a new round of division cycle, whereas the motile swarmer cell remains in the G1 phase for a defined interval before differentiating into the stalked cell and entering into the S phase. The division process is centered around three master regulator proteins, DnaA, GcrA, and CtrA. DnaA and GcrA together drive the synthesis of proteins needed to complete DNA replication. CtrA controls the transcription of a diverse group of genes, which are required for essential morphological, metabolic, and cell cycle events.
